One subsystem of AGORA2 Prevotellaceae bacterium Marseille P2826, a genome-scale metabolic model of Prevotellaceae bacterium Marseille P2826, version 2.01: 21 reactions and 12 genes.
Reactions are grouped by the subsystem they have in other AGORA2 strains.

- 2 ATP + L-glutamine + H2O + Bicarbonate => 2 ADP + Carbamoyl phosphate + L-glutamate + 2 H+ + phosphate in the cytoplasm. Carbamoyl-Phosphate Synthase (Glutamine-Hydrolysing) (EC 6.3.5.5), encoded by BQ2633_RS01435 and BQ2633_RS01440.
- L-aspartate + Carbamoyl phosphate => N-Carbamoyl-L-aspartate + H+ + phosphate in the cytoplasm. aspartate carbamoyltransferase (EC 2.1.3.2), encoded by BQ2633_RS01230 or BQ2633_RS01225.
- (S)-dihydroorotate + H2O <=> N-Carbamoyl-L-aspartate + H+ in the cytoplasm. Dihydroorotase (EC 3.5.2.3), encoded by BQ2633_RS08095.
- ATP + L-glutamine + H2O + UTP => ADP + CTP + L-glutamate + 2 H+ + phosphate in the cytoplasm. CTP Synthase (Glutamine) (EC 6.3.4.2), encoded by BQ2633_RS02305.
- (S)-dihydroorotate + NAD+ <=> H+ + NADH + Orotate in the cytoplasm. dihydoorotic acid dehydrogenase NAD, encoded by BQ2633_RS01780 or BQ2633_RS01785.
- Orotate + 5-Phospho-alpha-D-ribose 1-diphosphate => Orotidine 5-phosphate + Diphosphate in the cytoplasm. Orotidine-5-phosphate pyrophosphate phosphoribosyltransferase (EC 2.4.2.10), encoded by BQ2633_RS10195.
- H+ + Orotidine 5-phosphate => CO2 + UMP in the cytoplasm. Orotidine-5-Phosphate Decarboxylase (EC 4.1.1.23), encoded by BQ2633_RS00655.
- ATP + Uridine => ADP + H+ + UMP in the cytoplasm. Uridine Kinase (ATP:Uridine) (EC 2.7.1.213, 2.7.1.48), encoded by BQ2633_RS07930.
- Cytidine + dCTP => CMP + dCDP + H+ in the cytoplasm. cytidine kinase (dCTP:Cytidine) (EC 2.7.1.48), encoded by BQ2633_RS07930 or BQ2633_RS07080.
- Cytidine + dUTP => CMP + dUDP + H+ in the cytoplasm. cytidine kinase (dUTP:Cytidine) (EC 2.7.1.48), encoded by BQ2633_RS07930 or BQ2633_RS07080.
- Cytidine + dATP => CMP + dADP + H+ in the cytoplasm. cytidine kinase (dATP:Cytidine) (EC 2.7.1.48), encoded by BQ2633_RS07930 or BQ2633_RS07080.
- Cytidine + dGTP => CMP + dGDP + H+ in the cytoplasm. cytidine kinase (dGTP:Cytidine) (EC 2.7.1.48), encoded by BQ2633_RS07930 or BQ2633_RS07080.
- Cytidine + dTTP => CMP + dTDP + H+ in the cytoplasm. cytidine kinase (dTTP:Cytidine) (EC 2.7.1.48), encoded by BQ2633_RS07930 or BQ2633_RS07080.
- GTP + Uridine => GDP + H+ + UMP in the cytoplasm. uridine kinase (GTP:Uridine) (EC 2.7.1.48), encoded by BQ2633_RS07930.
- ITP(3-) + Uridine => H+ + IDP(3-) + UMP in the cytoplasm. uridine kinase (ITP:Uridine) (EC 2.7.1.48), encoded by BQ2633_RS07930.
- Uridine + UTP => H+ + UDP + UMP in the cytoplasm. uridine kinase (UTP:Uridine) (EC 2.7.1.48), encoded by BQ2633_RS07930 or BQ2633_RS07080.
- dCTP + Uridine => dCDP + H+ + UMP in the cytoplasm. uridine kinase (dCTP:Uridine) (EC 2.7.1.48), encoded by BQ2633_RS07930 or BQ2633_RS07080.
- dUTP + Uridine => dUDP + H+ + UMP in the cytoplasm. uridine kinase (dUTP:Uridine) (EC 2.7.1.48), encoded by BQ2633_RS07930 or BQ2633_RS07080.
- dATP + Uridine => dADP + H+ + UMP in the cytoplasm. uridine kinase (dATP:Uridine) (EC 2.7.1.48), encoded by BQ2633_RS07930 or BQ2633_RS07080.
- dGTP + Uridine => dGDP + H+ + UMP in the cytoplasm. uridine kinase (dGTP:Uridine) (EC 2.7.1.48), encoded by BQ2633_RS07930 or BQ2633_RS07080.
- dTTP + Uridine => dTDP + H+ + UMP in the cytoplasm. uridine kinase (dTTP:Uridine) (EC 2.7.1.48), encoded by BQ2633_RS07930 or BQ2633_RS07080.

Genes: BQ2633_RS01230, BQ2633_RS01225, BQ2633_RS01435, BQ2633_RS01440, BQ2633_RS02305, BQ2633_RS01780, BQ2633_RS01785, BQ2633_RS08095, BQ2633_RS00655, BQ2633_RS10195, BQ2633_RS07930, BQ2633_RS07080

Subsystem: Pyrimidine synthesis